Organism: Opitutus terrae PB90-1. Proteins placed by automatic annotation (unreviewed entries).

Member: phosphate propanoyltransferase (EC 2.3.1.222). Genes: Oter_1289 (B1ZR87)
  propanoyl-CoA + phosphate = propanoyl phosphate + CoA [RHEA:28046]

Pathway: 1,2-propanediol degradation (polyol metabolism) in Opitutus terrae PB90-1.
